Clusters of the STRING functional association network
Organism: Amycolatopsis mediterranei S699

Mixed, incl. Benzoate-CoA ligase family, and PaaX-like protein: RAM_RS35010, PaaX-4, BadA, RAM_RS35035, PaaG-26
Mixed, incl. Tryptophan catabolic process, and NADH:flavin oxidoreductase / NADH oxidase family: Acs, RAM_RS32160, kynA, RAM_RS37850, PaaX-5, RAM_RS42125, RAM_RS42130
Mixed, incl. Benzoate-CoA ligase family, and Enoyl-CoA hydratase/isomerase: RAM_RS43335, BadA-2, boxB, PaaG-36, RAM_RS43355
Phosphopantetheine binding ACP domain, and Thioesterase type II, NRPS/PKS/S-FAS: RifA, RifB, RifC, RifD, RifR, RAM_RS06935, RAM_RS15630, MbtH, RAM_RS15645, RAM_RS18530, RAM_RS18535, RAM_RS18540, RAM_RS18545, RAM_RS18550, RAM_18765, RAM_RS19735, RAM_RS19925, RAM_RS20275, MbtH-2, RAM_RS20430, RAM_RS20435, RAM_RS21005, RAM_RS22495, RAM_RS23110, RAM_RS23115, MbtH-4, RAM_RS24045, RAM_RS24075, RAM_RS24095, MbtH-5, RAM_RS25250, RAM_RS25275, RAM_RS26655, RAM_RS26660, RAM_RS26665, RAM_RS27095, RAM_RS27100, RAM_RS27105, RAM_RS31325, RAM_RS31330, RAM_RS31335, RAM_RS31340, RAM_RS31345, RAM_RS31355, MbtH-6, RAM_RS31370, RAM_RS31390, RAM_RS31395, RAM_RS31400, RAM_RS38315, RAM_RS40850, RAM_RS40965, RAM_RS41765, RAM_RS41770, RAM_RS41775, RAM_RS41780, RAM_RS42315
Phosphopantetheine binding, and Thioesterase type II, NRPS/PKS/S-FAS: RifA, RifB, RifC, RifD, RifR, RAM_RS06935, RAM_RS15630, MbtH, RAM_RS15645, RAM_RS18530, RAM_RS18540, RAM_RS18550, RAM_18765, RAM_RS19735, RAM_RS19925, RAM_RS20275, MbtH-2, RAM_RS20430, RAM_RS20435, RAM_RS21005, RAM_RS22495, RAM_RS23110, RAM_RS23115, MbtH-4, RAM_RS24045, RAM_RS24075, RAM_RS24095, MbtH-5, RAM_RS25250, RAM_RS25275, RAM_RS26655, RAM_RS26660, RAM_RS26665, RAM_RS27095, RAM_RS27100, RAM_RS27105, RAM_RS31325, RAM_RS31330, RAM_RS31335, RAM_RS31340, RAM_RS31345, RAM_RS31355, MbtH-6, RAM_RS31370, RAM_RS31390, RAM_RS31395, RAM_RS31400, RAM_RS38315, RAM_RS40965, RAM_RS42315
Phosphopantetheine binding, and MbtH-like domain: RifA, RifB, RifC, RifD, RifR, RAM_RS06935, RAM_RS15630, MbtH, RAM_RS15645, RAM_RS18530, RAM_RS18540, RAM_RS18550, RAM_18765, RAM_RS19735, RAM_RS19925, RAM_RS20275, MbtH-2, RAM_RS20430, RAM_RS20435, RAM_RS22495, RAM_RS23110, RAM_RS23115, MbtH-4, RAM_RS24045, RAM_RS24075, RAM_RS24095, MbtH-5, RAM_RS25250, RAM_RS25275, RAM_RS26655, RAM_RS26660, RAM_RS26665, RAM_RS27105, RAM_RS31325, RAM_RS31330, RAM_RS31340, RAM_RS31355, MbtH-6, RAM_RS31370, RAM_RS31390, RAM_RS31395, RAM_RS31400, RAM_RS38315, RAM_RS40965, RAM_RS42315
Phosphopantetheine binding, and MbtH-like domain: RifA, RifB, RAM_RS06935, RAM_RS15630, MbtH, RAM_RS18530, RAM_RS18540, RAM_RS18550, RAM_18765, RAM_RS19735, RAM_RS19925, RAM_RS20275, MbtH-2, RAM_RS20430, RAM_RS20435, RAM_RS22495, RAM_RS23110, RAM_RS23115, MbtH-4, RAM_RS24045, RAM_RS24075, RAM_RS24095, RAM_RS25250, RAM_RS25275, RAM_RS26655, RAM_RS26660, RAM_RS26665, RAM_RS27105, RAM_RS31325, RAM_RS31330, RAM_RS31340, MbtH-6, RAM_RS31370, RAM_RS31390, RAM_RS31400, RAM_RS38315, RAM_RS40965, RAM_RS42315
Phosphopantetheine binding, and MbtH-like domain: RifA, RifB, RAM_RS06935, RAM_RS15630, MbtH, RAM_RS18530, RAM_RS18540, RAM_RS18550, RAM_18765, RAM_RS19735, RAM_RS19925, RAM_RS20430, RAM_RS20435, RAM_RS22495, RAM_RS23110, RAM_RS23115, MbtH-4, RAM_RS24045, RAM_RS24075, RAM_RS24095, RAM_RS25250, RAM_RS26660, RAM_RS27105, RAM_RS31325, RAM_RS31330, RAM_RS31340, MbtH-6, RAM_RS31370, RAM_RS31390, RAM_RS31400, RAM_RS38315, RAM_RS40965, RAM_RS42315
Phosphopantetheine binding: RifA, RifB, RAM_RS15630, MbtH, RAM_RS18530, RAM_RS18540, RAM_RS18550, RAM_18765, RAM_RS19735, RAM_RS20430, RAM_RS20435, RAM_RS22495, RAM_RS23110, RAM_RS23115, MbtH-4, RAM_RS24045, RAM_RS24075, RAM_RS25250, RAM_RS26660, RAM_RS27105, RAM_RS31325, RAM_RS31330, RAM_RS31340, RAM_RS31370, RAM_RS31390, RAM_RS31400, RAM_RS38315
Phosphopantetheine binding: RifA, RifB, RAM_RS18530, RAM_RS18540, RAM_RS18550, RAM_18765, RAM_RS19735, RAM_RS20430, RAM_RS20435, RAM_RS22495, RAM_RS23110, RAM_RS23115, RAM_RS24075, RAM_RS26660, RAM_RS27105, RAM_RS31325, RAM_RS31330, RAM_RS31340, RAM_RS31370, RAM_RS31390, RAM_RS31400, RAM_RS38315
Phosphopantetheine binding: RifA, RifB, RAM_RS18530, RAM_RS18540, RAM_RS18550, RAM_18765, RAM_RS19735, RAM_RS20430, RAM_RS20435, RAM_RS22495, RAM_RS23110, RAM_RS23115, RAM_RS24075, RAM_RS26660, RAM_RS31370, RAM_RS38315
Phosphopantetheine binding: RifA, RifB, RAM_RS18530, RAM_RS18540, RAM_RS18550, RAM_18765, RAM_RS19735, RAM_RS22495, RAM_RS24075, RAM_RS26660, RAM_RS31370
Phosphopantetheine binding: RAM_RS18530, RAM_RS18540, RAM_RS18550, RAM_RS19735, RAM_RS24075, RAM_RS31370
Mostly uncharacterized, incl. NACHT domain, and ESAT-6-like superfamily: RAM_RS00205, RAM_RS01140, CooC, RAM_RS06130, RAM_RS06135, RAM_RS06985, RAM_RS07510, RAM_RS09765, RAM_RS11315, RAM_RS11320, RAM_RS11325, RAM_RS11330, RAM_RS11335, eccD, xynC, RAM_RS11650, RAM_RS14080, RAM_RS14495, RAM_RS14500, RAM_RS14660, RAM_RS15085, RAM_RS16770, RAM_RS17560, RAM_RS17615, RAM_RS17620, RAM_RS19565, RAM_RS20670, RAM_RS20835, RAM_RS20840, RAM_RS20845, RAM_RS22200, RAM_RS22605, RAM_RS24365, RAM_RS31075, RAM_RS34725, RAM_RS34730, RAM_RS34735, RAM_RS37020, RAM_RS38400, RAM_RS39200, RAM_RS39205, RAM_RS39210, RAM_RS40290, RAM_RS40295, RAM_RS41055, RAM_RS41060, RAM_RS42100, RAM_RS42110
Mostly uncharacterized, incl. Peptidase C70, AvrRpt2, and NACHT domain: RAM_RS00205, RAM_RS01140, CooC, RAM_RS06130, RAM_RS06135, RAM_RS06985, RAM_RS07510, RAM_RS09765, RAM_RS11650, RAM_RS14080, RAM_RS14495, RAM_RS14500, RAM_RS14660, RAM_RS15085, RAM_RS16770, RAM_RS17560, RAM_RS17615, RAM_RS17620, RAM_RS19565, RAM_RS20670, RAM_RS20835, RAM_RS20840, RAM_RS20845, RAM_RS22200, RAM_RS22605, RAM_RS24365, RAM_RS34725, RAM_RS34730, RAM_RS34735, RAM_RS37020, RAM_RS38400, RAM_RS39200, RAM_RS39205, RAM_RS39210, RAM_RS40290, RAM_RS40295, RAM_RS41055, RAM_RS41060, RAM_RS42100, RAM_RS42110
Mixed, incl. AMP-binding, and D-Alanine metabolism: RAM_RS21005, RAM_RS27095, RAM_RS27100, RAM_RS31335, RAM_RS31345
Mostly uncharacterized, incl. Peptidase C70, AvrRpt2, and NACHT domain: RAM_RS01140, RAM_RS06985, RAM_RS07510, RAM_RS09765, RAM_RS11650, RAM_RS14080, RAM_RS14495, RAM_RS14500, RAM_RS14660, RAM_RS15085, RAM_RS16770, RAM_RS17560, RAM_RS19565, RAM_RS20670, RAM_RS20835, RAM_RS20840, RAM_RS20845, RAM_RS22200, RAM_RS22605, RAM_RS24365, RAM_RS34725, RAM_RS34730, RAM_RS34735, RAM_RS37020, RAM_RS38400, RAM_RS39200, RAM_RS39205, RAM_RS39210, RAM_RS40290, RAM_RS40295, RAM_RS41055, RAM_RS41060, RAM_RS42110
Mixed, incl. Non-ribosomal peptide synthase, and MbtH-like domain: RAM_RS23890, RAM_RS23905, RAM_RS23910, MbtH-3, RAM_RS23920, RAM_RS23925
Mostly uncharacterized, incl. Peptidase C70, AvrRpt2, and Adenylate cyclase activity: RAM_RS01140, RAM_RS06985, RAM_RS07510, RAM_RS09765, RAM_RS14660, RAM_RS15085, RAM_RS16770, RAM_RS17560, RAM_RS20835, RAM_RS22200, RAM_RS22605, RAM_RS24365, RAM_RS34725, RAM_RS34730, RAM_RS34735, RAM_RS37020, RAM_RS38400, RAM_RS40290, RAM_RS40295, RAM_RS41055, RAM_RS41060, RAM_RS42110
Mixed, incl. Fatty acyl-AMP ligase /fatty acyl-CoA ligase, and Acyl carrier activity: RAM_RS03715, RAM_RS03720, RAM_RS03725, RAM_RS03730, RAM_RS03740
Mostly uncharacterized, incl. Peptidase C70, AvrRpt2, and ThiF/MoeB/HesA family: RAM_RS01140, RAM_RS07510, RAM_RS09765, RAM_RS15085, RAM_RS16770, RAM_RS20835, RAM_RS22200, RAM_RS22605, RAM_RS24365, RAM_RS37020, RAM_RS38400
Mixed, incl. ThiF/MoeB/HesA family, and Carbohydrate binding domain: RAM_RS01140, RAM_RS09765, RAM_RS15085, RAM_RS22605, RAM_RS24365, RAM_RS37020
Type I polyketide structures: RAM_RS20415, RAM_RS20420, RAM_RS20425, RAM_RS23860, RAM_RS23895
ANL, N-terminal domain: FadD-2, FadD-3, RAM_RS15615, RAM_RS15775, RAM_RS51040, FadD-4, RAM_RS15785, RAM_RS15790, RAM_RS29965, RAM_RS35100, FadD-7, RAM_RS51365, RAM_RS51370, RAM_RS37785, RAM_RS38670
ANL, N-terminal domain: FadD-2, FadD-3, RAM_RS15615, RAM_RS29965, RAM_RS35100, FadD-7, RAM_RS51365, RAM_RS51370, RAM_RS37785, RAM_RS38670
Fatty acid biosynthesis: FadD-2, FadD-3, RAM_RS29965, FadD-7, RAM_RS38670
ANL, N-terminal domain: RAM_RS15615, RAM_RS35100, RAM_RS51365, RAM_RS51370, RAM_RS37785
Mixed, incl. Phosphotriesterase, and HTH-type transcriptional repressor KstR2, C-terminal: RAM_RS15775, RAM_RS51040, FadD-4, RAM_RS15785, RAM_RS15790
Mixed, incl. Protein of unknown function (DUF1205), and Cytochrome P450, E-class, group I: RAM_RS03245, RAM_RS03250, RAM_RS03255, RAM_RS03265, RAM_RS39385, RAM_RS39390
Lipase, secreted, and Fatty acyl-AMP ligase /fatty acyl-CoA ligase: RAM_RS16935, RAM_RS16940, RAM_RS16950, RAM_17140, Aes-4
Mixed, incl. Fatty acid biosynthesis, and Carboxyl transferase domain: fabH, RAM_RS03795, RAM_RS04735, BirA, FabF, fabH-2, FabD, uca, fabH-3, FabG-5, FabF-2, FabF-3, FabH, RAM_RS20155, RAM_RS20160, RAM_RS20165, RAM_RS20170, RAM_RS20215, CysK-3, Ocd-3, RAM_RS20310, FabG-10, FabF-4, FabF-5, FabH-2, RAM_RS20940, fabI, FabG-11, RAM_RS39895, RAM_RS39900, FabG-16
Fatty acid biosynthesis, and Carboxyl transferase domain: fabH, RAM_RS03795, RAM_RS04735, BirA, FabF, fabH-2, FabD, uca, fabH-3, FabG-5, FabF-2, RAM_RS20215, CysK-3, Ocd-3, RAM_RS20310, FabG-10, FabF-4, FabF-5, FabH-2, RAM_RS20940, fabI, FabG-11, RAM_RS39895, RAM_RS39900, FabG-16
Mixed, incl. Peptidase C70, AvrRpt2, and CHAT domain: RAM_RS07510, RAM_RS16770, RAM_RS20835, RAM_RS22200, RAM_RS38400
Mixed, incl. Beta-ketoacyl-acyl-carrier-protein synthase III activity, and Biotin carboxylation domain: fabH, RAM_RS03795, RAM_RS04735, BirA, FabF, fabH-2, FabD, uca, fabH-3, FabF-2, RAM_RS20215, FabH-2, RAM_RS20940, fabI, FabG-11, RAM_RS39895, RAM_RS39900
Beta-ketoacyl-acyl-carrier-protein synthase III activity, and Beta-ketoacyl synthase: fabH, RAM_RS04735, FabF, fabH-2, FabD, fabH-3, FabF-2, RAM_RS20215, FabH-2, fabI, FabG-11
Beta-ketoacyl-[acyl-carrier-protein] synthase III, and Fatty acid synthase complex: fabH, RAM_RS04735, FabF, fabH-2, FabD
Carboxyl transferase domain, and Biotin carboxylase activity: RAM_RS03795, BirA, uca, RAM_RS20940, RAM_RS39895, RAM_RS39900
Biosynthesis of various secondary metabolites - part 3, and Beta-ketoacyl synthase: CysK-3, Ocd-3, RAM_RS20310, FabG-10, FabF-4, FabF-5
Mixed, incl. Steroid dehydrogenase activity, acting on the CH-OH group of donors, NAD or NADP as acceptor, and 3-Oxoacyl-[acyl-carrier-protein (ACP)] synthase III: FabF-3, FabH, RAM_RS20155, RAM_RS20160, RAM_RS20165, RAM_RS20170
Mixed, incl. Pre ATP-grasp domain, and Ornithine decarboxylase: AcpS, Acd-5, RAM_RS18240, RAM_RS18245, LysA, RAM_RS18260, RAM_RS18265
